Organism: Podarcis muralis. Proteins placed by automatic annotation (unreviewed entries).

Sub-pathway: glutathione from L-cysteine and L-glutamate
Step 1 of 2: glutamate--cysteine ligase (EC 6.3.2.2). Genes: ENSPMRG00000002699.1 (A0A670HXJ9), GCLC (A0A670I2T2)
  L-cysteine + L-glutamate + ATP = gamma-L-glutamyl-L-cysteine + ADP + phosphate + H(+) [RHEA:13285]
Step 2 of 2: glutathione synthase (EC 6.3.2.3). Genes: GSS (A0A670K274)
  gamma-L-glutamyl-L-cysteine + glycine + ATP = glutathione + ADP + phosphate + H(+) [RHEA:13557]

Not placed at a step:
Other members. Genes: GCLM (A0A670IXU7)

Pathway: glutathione biosynthesis (sulfur metabolism) in Podarcis muralis.
